A KEGG organism pathway
Organism: Meriones unguiculatus (Mongolian gerbil) (Eukaryotes > Animals > Mammals > Rodents)
Genes are placed on KEGG's reference pathway by orthology. The organism may not use every step.

Interactions and regulation (reference wiring, genes placed by orthology)
* Key: -> activation, -| inhibition, => induced expression, =| repressed expression, --- binding, -+- dissociation, ..> indirect effect, -/- lost interaction, ... state change.
* Acetylcholine -> Chrm3
* Chrm3 -> Gnaq
* Gnaq -> Plcb2 group (Plcb2, Plcb3, Plcb1, 110563159 [PLCB])
* Plcb2 group -> Diacylglycerol; D-myo-Inositol 1,4,5-trisphosphate
* Diacylglycerol -> Prkca/Prkcb/Prkcg
* D-myo-Inositol 1,4,5-trisphosphate -> Itpr1/Itpr2/Itpr3
* Cck is linked to Cckar (relation type not given)
* Cckar -> Gnaq
* Cckar -> Cd38/Bst1 (indirect effect)
* Cd38/Bst1 -> Cyclic ADP-ribose; Nicotinic acid adenine dinucleotide phosphate
* Cyclic ADP-ribose -> Ryr2
* Nicotinic acid adenine dinucleotide phosphate -> Tpcn2
* Calcium cation ..> Kcnq1
* Calcium cation -> Clca1/Clca2; Kcnma1
* Calcium cation -> Ryr2
* Sctr -> 110563608 [GNAS]
* 110563608 [GNAS] -> Adcy1 group (Adcy1, Adcy2, Adcy3, Adcy4, Adcy5, Adcy6, Adcy7, Adcy8, Adcy9)
* Adcy1 group -> 3',5'-Cyclic AMP
* 3',5'-Cyclic AMP -> Kcnma1; Cftr (indirect effect)

Genes
* Pla2g2c (110544978): putative inactive group IIC secretory phospholipase A2 [K01047; EC 3.1.1.4]
* Pla2g2f (110544979): group IIF secretory phospholipase A2 [K01047; EC 3.1.1.4]
* Pla2g2d (110544980): group IID secretory phospholipase A2 isoform X1 [K01047; EC 3.1.1.4]
* Pla2g2e (110544984): group IIE secretory phospholipase A2 [K01047; EC 3.1.1.4]
* Pla2g2a (110544988): phospholipase A2, membrane associated isoform X3 [K01047; EC 3.1.1.4]
* Pla2g5 (110544989): phospholipase A2 group V [K01047; EC 3.1.1.4]
* Pla2g1b (110545600): phospholipase A2 isoform X1 [K01047; EC 3.1.1.4]
* Pla2g12a (110553222): group XIIA secretory phospholipase A2 [K01047; EC 3.1.1.4]
* 110556844: group 10 secretory phospholipase A2-like [K01047; EC 3.1.1.4]
* Pla2g3 (110557689): group 3 secretory phospholipase A2 isoform X1 [K01047; EC 3.1.1.4]
* Pla2g12b (110566324): group XIIB secretory phospholipase A2-like protein isoform X1 [K01047; EC 3.1.1.4]
* 110542236: pancreatic alpha-amylase 2a5 [K01176; EC 3.2.1.1]
* 110543151: pancreatic alpha-amylase 2a5-like [K01176; EC 3.2.1.1]
* 110566004: alpha-amylase 1 [K01176; EC 3.2.1.1]
* Cd38 (110559148): ADP-ribosyl cyclase/cyclic ADP-ribose hydrolase 1 [K01242; EC 3.2.2.6, 2.4.99.20]
* Cpb1 (110563021): carboxypeptidase B [K01291; EC 3.4.17.2]
* Cpa2 (110550984): carboxypeptidase A2 [K01298; EC 3.4.17.15]
* Cpb2 (110547470): carboxypeptidase B2 [K01300; EC 3.4.17.20]
* 110554750: chymotrypsinogen B [K01310; EC 3.4.21.1]
* 110539819: trypsin-4 [K01312; EC 3.4.21.4]
* 110543493: cationic trypsin-3 [K01312; EC 3.4.21.4]
* 110553944: cationic trypsin-3-like [K01312; EC 3.4.21.4]
* 110553945: trypsin V-A [K01312; EC 3.4.21.4]
* 110553967: trypsin-4-like [K01312; EC 3.4.21.4]
* 110553970: trypsin-4 [K01312; EC 3.4.21.4]
* 110553971: trypsin-4 isoform X1 [K01312; EC 3.4.21.4]
* 110545009: chymotrypsin-like elastase family member 3B [K01345; EC 3.4.21.70]
* 110545075: chymotrypsin-like elastase family member 2A [K01346; EC 3.4.21.71]
* Fxyd2 (110549094): sodium\/potassium-transporting ATPase subunit gamma isoform X1 [K01538]
* Atp1a1 (110555329): sodium/potassium-transporting ATPase subunit alpha-1 [K01539; EC 7.2.2.13]
* 110556693: sodium/potassium-transporting ATPase subunit alpha-4 [K01539; EC 7.2.2.13]
* 110556713: sodium/potassium-transporting ATPase subunit alpha-2 [K01539; EC 7.2.2.13]
* Atp1a3 (110566361): sodium/potassium-transporting ATPase subunit alpha-3 isoform X1 [K01539; EC 7.2.2.13]
* Atp1b4 (110543547): protein ATP1B4 isoform X1 [K01540]
* Atp1b1 (110549938): sodium/potassium-transporting ATPase subunit beta-1 [K01540]
* Atp1b2 (110555146): sodium/potassium-transporting ATPase subunit beta-2 [K01540]
* Atp1b3 (110555290): sodium/potassium-transporting ATPase subunit beta-3 isoform X1 [K01540]
* Prkca (110555335): protein kinase C alpha type [K02677; EC 2.7.11.13]
* Chrm3 (110551449): muscarinic acetylcholine receptor M3 [K04131]
* Cckar (110552764): cholecystokinin receptor type A [K04194]
* Rap1a (110549551): ras-related protein Rap-1A [K04353]
* Rac1 (110557417): ras-related C3 botulinum toxin substrate 1 isoform X1 [K04392]
* 110540728: transforming protein RhoA-like isoform X1 [K04513]
* Rhoa (110565123): transforming protein RhoA isoform X2 [K04513]
* Sctr (110564314): secretin receptor [K04588]
* 110563608: guanine nucleotide-binding protein G(s) subunit alpha [K04632]
* Gnaq (110562511): guanine nucleotide-binding protein G(q) subunit alpha [K04634]
* Kcnq1 (110546723): potassium voltage-gated channel KQT-like subfamily member 1 [K04926]
* Kcnma1 (110562795): potassium large conductance calcium-activated channel subfamily M alpha member 1 [K04936]
* Itpr1 (110552142): inositol 1,4,5-trisphosphate receptor type 1 [K04958]
* Itpr2 (110558908): inositol 1,4,5-trisphosphate receptor type 2 isoform X1 [K04959]
* Itpr3 (110543748): inositol 1,4,5-trisphosphate receptor type 3 [K04960]
* Ryr2 (110564137): ryanodine receptor 2 [K04962]
* Trpc1 (110558276): transient receptor potential cation channel subfamily C member 1 [K04964]
* Clca1 (110561562): calcium-activated chloride channel regulator 1 [K05027]
* Clca2 (110561555): calcium-activated chloride channel regulator 2 [K05028]
* Cftr (110564980): cystic fibrosis transmembrane conductance regulator [K05031; EC 5.6.1.6]
* Cck (110554656): cholecystokinin [K05226]
* Slc9a1 (110552459): sodium\/hydrogen exchanger 1 isoform X1 [K05742]
* Atp2b4 (110546737): plasma membrane calcium-transporting ATPase 4 isoform X1 [K05850; EC 7.2.2.10]
* Atp2b2 (110548952): plasma membrane calcium-transporting ATPase 2 isoform X4 [K05850; EC 7.2.2.10]
* Atp2b1 (110552126): plasma membrane calcium-transporting ATPase 1 isoform X1 [K05850; EC 7.2.2.10]
* Atp2b3 (110560453): plasma membrane calcium-transporting ATPase 3 isoform X1 [K05850; EC 7.2.2.10]
* Atp2a2 (110545322): sarcoplasmic/endoplasmic reticulum calcium ATPase 2 [K05853; EC 7.2.2.10]
* Atp2a1 (110547949): sarcoplasmic/endoplasmic reticulum calcium ATPase 1 isoform X1 [K05853; EC 7.2.2.10]
* Atp2a3 (110559262): sarcoplasmic/endoplasmic reticulum calcium ATPase 3 [K05853; EC 7.2.2.10]
* Plcb2 (110550598): 1-phosphatidylinositol 4,5-bisphosphate phosphodiesterase beta-2 isoform X1 [K05858; EC 3.1.4.11]
* Plcb3 (110551595): 1-phosphatidylinositol 4,5-bisphosphate phosphodiesterase beta-3 [K05858; EC 3.1.4.11]
* Plcb1 (110555720): 1-phosphatidylinositol 4,5-bisphosphate phosphodiesterase beta-1 isoform X1 [K05858; EC 3.1.4.11]
* 110563159: 1-phosphatidylinositol 4,5-bisphosphate phosphodiesterase beta-4 isoform X1 [K05858; EC 3.1.4.11]
* Rap1b (110562151): ras-related protein Rap-1b [K07836]
* Rab3d (110552467): ras-related protein Rab-3D [K07884]
* Rab27b (110564104): ras-related protein Rab-27B isoform X1 [K07886]
* Rab8a (110558748): ras-related protein Rab-8A [K07901]
* Rab11a (110558011): ras-related protein Rab-11A [K07904]
* Adcy1 (110555169): adenylate cyclase type 1 [K08041; EC 4.6.1.1]
* Adcy2 (110550962): adenylate cyclase type 2 isoform X1 [K08042; EC 4.6.1.1]
* Adcy3 (110555185): adenylate cyclase type 3 isoform X3 [K08043; EC 4.6.1.1]
* Adcy4 (110556521): adenylate cyclase type 4 isoform X1 [K08044; EC 4.6.1.1]
* Adcy5 (110547229): adenylate cyclase type 5 [K08045; EC 4.6.1.1]
* Adcy6 (110559444): adenylate cyclase type 6 isoform X2 [K08046; EC 4.6.1.1]
* Adcy7 (110560723): adenylate cyclase type 7 isoform X1 [K08047; EC 4.6.1.1]
* Adcy8 (110561696): adenylate cyclase type 8 isoform X1 [K08048; EC 4.6.1.1]
* Adcy9 (110545944): adenylate cyclase type 9 isoform X1 [K08049; EC 4.6.1.1]
* Cpa1 (110550987): carboxypeptidase A1 [K08779; EC 3.4.17.1]
* Cpa3 (110563018): mast cell carboxypeptidase A [K08780; EC 3.4.17.1]
* Ctrl (110546423): chymotrypsin-like protease CTRL-1 [K09632; EC 3.4.21.-]
* Slc12a2 (110546924): solute carrier family 12 member 2 isoform X1 [K10951]
* Cel (110539394): bile salt-activated lipase [K12298; EC 3.1.1.3, 3.1.1.13]
* Slc4a4 (110560196): electrogenic sodium bicarbonate cotransporter 1 isoform X1 [K13575]
* Slc4a2 (110562560): LOW QUALITY PROTEIN: anion exchange protein 2 [K13855]
* 110549815: pancreatic triacylglycerol lipase [K14073; EC 3.1.1.3]
* 110549813: inactive pancreatic lipase-related protein 1 [K14074; EC 3.1.1.3]
* 110549814: pancreatic lipase-related protein 2 [K14075; EC 3.1.1.3]
* Tpcn2 (110546949): two pore channel protein 2 isoform X1 [K14077]
* Slc26a3 (110558989): chloride anion exchanger [K14078]
* Bst1 (110559149): ADP-ribosyl cyclase/cyclic ADP-ribose hydrolase 2 [K18152; EC 3.2.2.6, 2.4.99.20]
* 110565873: carbonic anhydrase 2 isoform X1 [K18245; EC 4.2.1.1]
* Prkcb (110559612): protein kinase C beta type isoform X1 [K19662; EC 2.7.11.13]
* Prkcg (110556016): protein kinase C gamma type [K19663; EC 2.7.11.13]

This pathway is Pancreatic secretion - Meriones unguiculatus (Mongolian gerbil).
KEGG pathway mun04972
Class: Organismal Systems > Digestive system
